One subsystem of EMBL GEMs Burkholderia gladioli ATCC 10248, a genome-scale metabolic model of Burkholderia gladioli ATCC 10248: 30 reactions and 9 genes.
The model file names no subsystems; reactions are grouped by the subsystem or pathway that their identifiers have in BiGG, VMH, KEGG or MetaCyc, so a group may be only a fragment of its pathway.

- 3,4-Dihydroxybenzoate [extracellular space] <=> 3,4-Dihydroxybenzoate [periplasm]. 3,4DHBZt2, encoded by WP_036049448.1.
- 3,4-Dihydroxy-trans-cinnamate [extracellular space] <=> 3,4-Dihydroxy-trans-cinnamate [periplasm]. DHCINM transport via diffusion  extracellular to periplasm, no gene assigned.
- 3-Methylbutanoic acid [extracellular space] <=> 3-Methylbutanoic acid [periplasm]. 3-methylbutanoic acid transport via diffusion (extracellular to periplasm), encoded by WP_013696772.1 or JKG63_RS14755.
- 3-Oxoadipate [extracellular space] <=> 3-Oxoadipate [periplasm]. 3OXOADPt LPAREN ex RPAREN, no gene assigned.
- 4-Hydroxybenzoate [extracellular space] <=> 4-Hydroxybenzoate [periplasm]. 4-Hydroxybenzoate transport (extracellular), encoded by WP_013696772.1 or JKG63_RS14755.
- Adenosine [extracellular space] <=> Adenosine [periplasm]. Adenosine transport via diffusion (extracellular to periplasm), encoded by WP_036055947.1.
- Butanol [extracellular space] <=> Butanol [periplasm]. Butanol transport via diffusion (extracellular to periplasm), encoded by WP_013696772.1 or JKG63_RS14755.
- Benzaldehyde [periplasm] <=> Benzaldehyde [extracellular space]. Benzaldehyde transport via diffusion (Extra-organism to periplasm), encoded by WP_013696772.1 or JKG63_RS14755.
- Benzoate [extracellular space] <=> Benzoate [periplasm]. Benzoate transport via diffusion (extracellular to periplasm), encoded by WP_013696772.1 or JKG63_RS14755.
- Choline sulfate [extracellular space] <=> Choline sulfate [periplasm]. CHOLS LPAREN ex RPAREN, encoded by WP_036053687.1.
- Coniferol [extracellular space] <=> Coniferol [periplasm]. Conyferyl alcohol transport via diffusion  extracellular to periplasm, no gene assigned.
- Chromate [extracellular space] <=> Chromate [periplasm]. Cromate transport via diffusion (extracellular to periplasm), encoded by WP_013696772.1 or JKG63_RS14755.
- Deoxyadenosine [extracellular space] <=> Deoxyadenosine [periplasm]. Deoxyadenosine transport via diffusion (extracellular to periplasm), encoded by WP_036055947.1.
- Deoxycytidine [extracellular space] <=> Deoxycytidine [periplasm]. Deoxycytidine transport via diffusion (extracellular to periplasm), encoded by WP_036055947.1.
- Deoxyuridine [extracellular space] <=> Deoxyuridine [periplasm]. Deoxyuridine transport via diffusion (extracellular to periplasm), encoded by WP_036055947.1.
- Fe-enterobactin [extracellular space] + H+ [periplasm] => H+ [cytosol] + Fe-enterobactin [periplasm]. Fe-enterobactin transport via ton system (extracellular), no gene assigned.
- Guanine [extracellular space] <=> Guanine [periplasm]. Guanine transport via diffusion (extracellular to periplasm), encoded by WP_013696772.1 or JKG63_RS14755 or WP_036055947.1.
- 4-Hydroxyphenylacetate [extracellular space] <=> 4-Hydroxyphenylacetate [periplasm]. 4-hydroxyphenylacetate transport via diffusion (extracellular to periplasm), encoded by JKG63_RS00690.
- Isobutyrate [extracellular space] <=> Isobutyrate [periplasm]. Isobutyrate transport via diffusion (extracellular to periplasm), encoded by WP_013696772.1 or JKG63_RS14755.
- Inosine [extracellular space] <=> Inosine [periplasm]. Inosine transport via diffusion (extracellular to periplasm), encoded by WP_036055947.1.
- KDO(2)-lipid IV(A) [periplasm] => KDO(2)-lipid IV(A) [extracellular space]. KDO(2)-lipid IV A transport via vector (periplasm to extracellular), no gene assigned.
- L-Cysteate [extracellular space] <=> L-Cysteate [periplasm]. L-cysteate transport via ABC system  (extracellular to periplasm), encoded by WP_013696772.1 or JKG63_RS14755.
- H+ [periplasm] + Salmochelin-S4-Fe-III [extracellular space] => H+ [cytosol] + Salmochelin-S4-Fe-III [periplasm]. Salmochelin S4 Fe III transport via ton system extracellular, no gene assigned.
- Trans 4 Hydroxycinnamate [extracellular space] <=> Trans 4 Hydroxycinnamate [periplasm]. T4HCINNM transport via diffusion  extracellular to periplasm, no gene assigned.
- Toluene [extracellular space] <=> Toluene [periplasm]. Toluene  outer membrane porin transport, encoded by WP_013696772.1 or JKG63_RS14755.
- Uridine [extracellular space] <=> Uridine [periplasm]. Uridine transport via diffusion (extracellular to periplasm), encoded by WP_036055947.1.
- Novobiocin [extracellular space] <=> Novobiocin [periplasm]. Novobiocin transport via diffusion (extracellular to periplasm), spontaneous (no gene).
- H+ [periplasm] + Novobiocin [periplasm] => H+ [cytosol] + Novobiocin [extracellular space]. Novobiocin transport via TolC system, encoded by WP_036049376.1 and JKG63_RS15650 and WP_036056109.1.
- Rifampin [extracellular space] <=> Rifampin [periplasm]. Rifampin transport via diffusion (extracellular to periplasm), spontaneous (no gene).
- H+ [periplasm] + Rifampin [periplasm] => H+ [cytosol] + Rifampin [extracellular space]. Rifampin transport via TolC system, encoded by WP_036049376.1 and JKG63_RS15650 and WP_036056109.1.

Subsystem: Transport, Outer Membrane